Tetrahydrofolate biosynthesis in Fervidobacterium gondwanense DSM 13020

Class: Cofactor biosynthesis. Proteins placed by automatic annotation (unreviewed entries).

Other members. Genes: SAMN02745226_00266 (A0A1M7RW85)
